Organism: Roseivirga echinicomitans. Proteins placed by automatic annotation (unreviewed entries).

Sub-pathway: (S)-tetrahydrodipicolinate from L-aspartate
Step 1 of 4: aspartate kinase (EC 2.7.2.4). Genes: AWN68_17805 (A0A150XKH7), AWN68_02550 (A0A150XYF9)
  L-aspartate + ATP = 4-phospho-L-aspartate + ADP [RHEA:23776]
Step 2 of 4: aspartate-semialdehyde dehydrogenase (EC 1.2.1.11). Genes: asd (AWN68_03420, A0A150XYX6)
  L-aspartate 4-semialdehyde + phosphate + NADP(+) = 4-phospho-L-aspartate + NADPH + H(+) [RHEA:24284]
Step 3 of 4: 4-hydroxy-tetrahydrodipicolinate synthase (EC 4.3.3.7). Genes: dapA (AWN68_07995, A0A150X9Q7)
  L-aspartate 4-semialdehyde + pyruvate = (2S,4S)-4-hydroxy-2,3,4,5-tetrahydrodipicolinate + H2O + H(+) [RHEA:34171]
Step 4 of 4: 4-hydroxy-tetrahydrodipicolinate reductase (EC 1.17.1.8). Genes: dapB (AWN68_11145, A0A150X3C6)
  (S)-2,3,4,5-tetrahydrodipicolinate + NAD(+) + H2O = (2S,4S)-4-hydroxy-2,3,4,5-tetrahydrodipicolinate + NADH + H(+) [RHEA:35323]
  (S)-2,3,4,5-tetrahydrodipicolinate + NADP(+) + H2O = (2S,4S)-4-hydroxy-2,3,4,5-tetrahydrodipicolinate + NADPH + H(+) [RHEA:35331]

Sub-pathway: L-lysine from DL-2,6-diaminopimelate
Step 1 of 1: diaminopimelate decarboxylase (EC 4.1.1.20). Genes: lysA (AWN68_01235, A0A150XXY2)
  meso-2,6-diaminopimelate + H(+) = L-lysine + CO2 [RHEA:15101]

Pathway: L-lysine biosynthesis via DAP pathway (amino-acid biosynthesis) in Roseivirga echinicomitans.
